IMP biosynthesis via de novo pathway in Eolophus roseicapilla

Class: Purine metabolism. Proteins placed by automatic annotation (unreviewed entries).

Sub-pathway: 5-amino-1-(5-phospho-D-ribosyl)imidazole-4-carboxamide from 5-amino-1-(5-phospho-D-ribosyl)imidazole-4-carboxylate
Step 2 of 2: adenylosuccinate lyase (EC 4.3.2.2). Genes: Adsl (EOLROS_R04043, A0A851XW29)
  (2S)-2-[5-amino-1-(5-phospho-beta-D-ribosyl)imidazole-4-carboxamido]succinate = 5-amino-1-(5-phospho-beta-D-ribosyl)imidazole-4-carboxamide + fumarate [RHEA:23920]
  N(6)-(1,2-dicarboxyethyl)-AMP = fumarate + AMP [RHEA:16853]

Sub-pathway: IMP from 5-formamido-1-(5-phospho-D-ribosyl)imidazole-4-carboxamide
Step 1 of 1: IMP cyclohydrolase (EC 3.5.4.10); phosphoribosylaminoimidazolecarboxamide formyltransferase (EC 2.1.2.3). Genes: Atic (EOLROS_R12551, A0A851Y103)
  IMP + H2O = 5-formamido-1-(5-phospho-D-ribosyl)imidazole-4-carboxamide [RHEA:18445]
  (6R)-10-formyltetrahydrofolate + 5-amino-1-(5-phospho-beta-D-ribosyl)imidazole-4-carboxamide = 5-formamido-1-(5-phospho-D-ribosyl)imidazole-4-carboxamide + (6S)-5,6,7,8-tetrahydrofolate [RHEA:22192]
  10-formyldihydrofolate + 5-amino-1-(5-phospho-beta-D-ribosyl)imidazole-4-carboxamide = 5-formamido-1-(5-phospho-D-ribosyl)imidazole-4-carboxamide + 7,8-dihydrofolate [RHEA:59144]

Sub-pathway: N(1)-(5-phospho-D-ribosyl)glycinamide from 5-phospho-alpha-D-ribose 1-diphosphate
Step 1 of 2: amidophosphoribosyltransferase (EC 2.4.2.14). Genes: Ppat (EOLROS_R13538, A0A851XPM9)
  5-phospho-beta-D-ribosylamine + L-glutamate + diphosphate = 5-phospho-alpha-D-ribose 1-diphosphate + L-glutamine + H2O [RHEA:14905]

Not placed at a step:
Other members. Genes: Airc (EOLROS_R11949, A0A851XJ19)
